# RNA processing > RNA surveillance > mRNA deadenylation-dependent decay > mRNA deadenylation > CCR4-NOT complex

Organism: Carpinus fangiana
Source: MapMan bin assignment (PLAZA 5.0)

RNA processing > RNA surveillance > mRNA deadenylation-dependent decay > mRNA deadenylation > CCR4-NOT complex > deadenylase component CCR4 (1):
Cfa020129

RNA processing > RNA surveillance > mRNA deadenylation-dependent decay > mRNA deadenylation > CCR4-NOT complex > deadenylase component CAF1 (2):
- Cfa009973
- Cfa016665

RNA processing > RNA surveillance > mRNA deadenylation-dependent decay > mRNA deadenylation > CCR4-NOT complex > scaffold component NOT1 (1):
- Cfa011137

RNA processing > RNA surveillance > mRNA deadenylation-dependent decay > mRNA deadenylation > CCR4-NOT complex > component NOT2 (2):
Cfa011426 Cfa024756

RNA processing > RNA surveillance > mRNA deadenylation-dependent decay > mRNA deadenylation > CCR4-NOT complex > component NOT3/5 (2):
- Cfa016432
- Cfa022625

RNA processing > RNA surveillance > mRNA deadenylation-dependent decay > mRNA deadenylation > CCR4-NOT complex > component NOT4 (2):
- Cfa017499
- Cfa025430

Identifier: 16.4.2.1.2
Parent bin: RNA processing > RNA surveillance > mRNA deadenylation-dependent decay > mRNA deadenylation
Child terms with annotated genes: RNA processing > RNA surveillance > mRNA deadenylation-dependent decay > mRNA deadenylation > CCR4-NOT complex > deadenylase component CCR4 (1); RNA processing > RNA surveillance > mRNA deadenylation-dependent decay > mRNA deadenylation > CCR4-NOT complex > deadenylase component CAF1 (2); RNA processing > RNA surveillance > mRNA deadenylation-dependent decay > mRNA deadenylation > CCR4-NOT complex > scaffold component NOT1 (1); RNA processing > RNA surveillance > mRNA deadenylation-dependent decay > mRNA deadenylation > CCR4-NOT complex > component NOT2 (2); RNA processing > RNA surveillance > mRNA deadenylation-dependent decay > mRNA deadenylation > CCR4-NOT complex > component NOT3/5 (2); RNA processing > RNA surveillance > mRNA deadenylation-dependent decay > mRNA deadenylation > CCR4-NOT complex > component NOT4 (2)
